One subsystem of Lelliottia_amnigena_S32_bc32__testmultiplegenomes_RAST_fbamodel_SEED_model (TheMEMOLab/SalmonMicrobialGenomeAtlas_SMGA), a genome-scale metabolic model of Lelliottia amnigena: 8 reactions and 20 genes.
The model file names no subsystems; reactions are grouped by the subsystem or pathway that their identifiers have in BiGG, VMH, KEGG or MetaCyc, so a group may be only a fragment of its pathway.

reaction | equation | compartment | EC | gene rule | PMID
propanoyl CoA formate C propanoyltransferase | CoA + 2-Oxobutyrate <-> Formate + Propionyl-CoA | cytosol_0 | 2.3.1.-, 2.3.1.54 | (Lelliottia_amnigena_S32_bc32__testmultiplegenomes.RAST.CDS.1002 or Lelliottia_amnigena_S32_bc32__testmultiplegenomes.RAST.CDS.3443 or Lelliottia_amnigena_S32_bc32__testmultiplegenomes.RAST.CDS.898) or Lelliottia_amnigena_S32_bc32__testmultiplegenomes.RAST.CDS.3443 | -
propanoyl CoA phosphate propanoyltransferase | Phosphate + Propionyl-CoA <-> CoA + Propionyl phosphate | cytosol_0 | 2.3.1.-, 2.3.1.222, 2.3.1.8 | Lelliottia_amnigena_S32_bc32__testmultiplegenomes.RAST.CDS.4468 or Lelliottia_amnigena_S32_bc32__testmultiplegenomes.RAST.CDS.4469 or Lelliottia_amnigena_S32_bc32__testmultiplegenomes.RAST.CDS.4467 | -
ATP propanoate phosphotransferase | ATP + Propionate <-> ADP + Propionyl phosphate | cytosol_0 | 2.7.2.1, 2.7.2.15 | Lelliottia_amnigena_S32_bc32__testmultiplegenomes.RAST.CDS.3442 or Lelliottia_amnigena_S32_bc32__testmultiplegenomes.RAST.CDS.3441 | -
glycerone phosphate phosphate lyase methylglyoxal forming | Glycerone-phosphate -> Phosphate + 2-Oxopropanal | cytosol_0 | 4.2.3.3 | Lelliottia_amnigena_S32_bc32__testmultiplegenomes.RAST.CDS.825 | -
aldose reductase (methylglyoxal) | NADPH + H+ + 2-Oxopropanal <-> NADP + Acetol | cytosol_0 | 1.1.1.- | Lelliottia_amnigena_S32_bc32__testmultiplegenomes.RAST.CDS.3582 | -
Propionyladenylate CoA propionyltransferase | CoA + Propionyladenylate -> AMP + H+ + Propionyl-CoA | cytosol_0 | 6.2.1.1, 6.2.1.17 | Lelliottia_amnigena_S32_bc32__testmultiplegenomes.RAST.CDS.2225 | -
(2S,3R)-3-Hydroxybutane-1,2,3-tricarboxylate hydro-lyase | Methylisocitrate <-> H2O + cis-2-Methylaconitate | cytosol_0 | 4.2.1.99 | Lelliottia_amnigena_S32_bc32__testmultiplegenomes.RAST.CDS.1728 or Lelliottia_amnigena_S32_bc32__testmultiplegenomes.RAST.CDS.5368 or Lelliottia_amnigena_S32_bc32__testmultiplegenomes.RAST.CDS.5369 or Lelliottia_amnigena_S32_bc32__testmultiplegenomes.RAST.CDS.1727 | -
Propane-1,3-diol:NAD+ 1-oxidoreductase | NADH + H+ + Propanal <-> NAD + Optal | cytosol_0 | 1.1.1.1, 1.1.1.202 | Lelliottia_amnigena_S32_bc32__testmultiplegenomes.RAST.CDS.449 or Lelliottia_amnigena_S32_bc32__testmultiplegenomes.RAST.CDS.5241 or Lelliottia_amnigena_S32_bc32__testmultiplegenomes.RAST.CDS.2417 or Lelliottia_amnigena_S32_bc32__testmultiplegenomes.RAST.CDS.3329 or Lelliottia_amnigena_S32_bc32__testmultiplegenomes.RAST.CDS.5242 | -

Genes: Lelliottia_amnigena_S32_bc32__testmultiplegenomes.RAST.CDS.1002, Lelliottia_amnigena_S32_bc32__testmultiplegenomes.RAST.CDS.3443, Lelliottia_amnigena_S32_bc32__testmultiplegenomes.RAST.CDS.898, Lelliottia_amnigena_S32_bc32__testmultiplegenomes.RAST.CDS.825, Lelliottia_amnigena_S32_bc32__testmultiplegenomes.RAST.CDS.4468, Lelliottia_amnigena_S32_bc32__testmultiplegenomes.RAST.CDS.4469, Lelliottia_amnigena_S32_bc32__testmultiplegenomes.RAST.CDS.4467, Lelliottia_amnigena_S32_bc32__testmultiplegenomes.RAST.CDS.3442, Lelliottia_amnigena_S32_bc32__testmultiplegenomes.RAST.CDS.3441, Lelliottia_amnigena_S32_bc32__testmultiplegenomes.RAST.CDS.2225, Lelliottia_amnigena_S32_bc32__testmultiplegenomes.RAST.CDS.1728, Lelliottia_amnigena_S32_bc32__testmultiplegenomes.RAST.CDS.5368, Lelliottia_amnigena_S32_bc32__testmultiplegenomes.RAST.CDS.5369, Lelliottia_amnigena_S32_bc32__testmultiplegenomes.RAST.CDS.1727, Lelliottia_amnigena_S32_bc32__testmultiplegenomes.RAST.CDS.3582, Lelliottia_amnigena_S32_bc32__testmultiplegenomes.RAST.CDS.449, Lelliottia_amnigena_S32_bc32__testmultiplegenomes.RAST.CDS.5241, Lelliottia_amnigena_S32_bc32__testmultiplegenomes.RAST.CDS.2417, Lelliottia_amnigena_S32_bc32__testmultiplegenomes.RAST.CDS.3329, Lelliottia_amnigena_S32_bc32__testmultiplegenomes.RAST.CDS.5242

Subsystem: Propanoate metabolism